Pyruvate metabolism in Klebsiella oxytoca CAV1374
Subsystem of AGORA2 Klebsiella oxytoca CAV1374, a genome-scale metabolic model of Klebsiella oxytoca CAV1374, version 2.01. It holds 27 reactions and 47 genes.
Reactions are grouped by the subsystem they have in other AGORA2 strains.

1. aldehyde dehydrogenase (aminoacetaldehyde, nad[c]), EC 1.2.1.3
   Aminoacetaldehyde + Water + Nicotinamide adenine dinucleotide <-> Glycine + 2 proton + Nicotinamide adenine dinucleotide - reduced  (cytoplasm)
   Genes: Klebsiella_oxytoca_CAV1374__.RAST.CDS.1717 or Klebsiella_oxytoca_CAV1374__.RAST.CDS.1278
   MetaNetX MNXR27865

2. acetoin dehydrogenase, EC 1.1.1.5
   (R)-Acetoin + Nicotinamide adenine dinucleotide -> Diacetyl + proton + Nicotinamide adenine dinucleotide - reduced  (cytoplasm)
   Genes: Klebsiella_oxytoca_CAV1374__.RAST.CDS.2933
   MetaNetX MNXR15024

3. 2-Oxogluterate synthase, EC 1.2.4.2, 1.8.1.4, 2.3.1.61
   Carbon dioxide + Nicotinamide adenine dinucleotide - reduced + Succinyl-CoA -> 2-Oxoglutarate + Coenzyme A + Nicotinamide adenine dinucleotide  (cytoplasm)
   Genes: Klebsiella_oxytoca_CAV1374__.RAST.CDS.4707 or Klebsiella_oxytoca_CAV1374__.RAST.CDS.4706
   MetaNetX MNXR595

4. alcohol dehydrogenase (glycerol), EC 1.1.1.1
   D-Glyceraldehyde + proton + Nicotinamide adenine dinucleotide - reduced <-> Glycerol + Nicotinamide adenine dinucleotide  (cytoplasm)
   Genes: Klebsiella_oxytoca_CAV1374__.RAST.CDS.2805 or Klebsiella_oxytoca_CAV1374__.RAST.CDS.3592 or Klebsiella_oxytoca_CAV1374__.RAST.CDS.5879 or Klebsiella_oxytoca_CAV1374__.RAST.CDS.5939 or Klebsiella_oxytoca_CAV1374__.RAST.CDS.406 or Klebsiella_oxytoca_CAV1374__.RAST.CDS.668 or Klebsiella_oxytoca_CAV1374__.RAST.CDS.481
   MetaNetX MNXR68334

5. Lactaldehyde Dehydrogenase, EC 1.2.1.22
   Water + (S)-lactaldehyde + Nicotinamide adenine dinucleotide -> 2 proton + L-lactate + Nicotinamide adenine dinucleotide - reduced  (cytoplasm)
   Genes: Klebsiella_oxytoca_CAV1374__.RAST.CDS.256 or Klebsiella_oxytoca_CAV1374__.RAST.CDS.3461
   Rhea 14280; KEGG R01446; MetaNetX MNXR101018

6. L-Lactate dehydrogenase, irreversible
   2 Ferricytochrome c + L-lactate -> 2 Ferrocytochrome C + 2 proton + Pyruvate  (cytoplasm)
   Genes: Klebsiella_oxytoca_CAV1374__.RAST.CDS.567 or Klebsiella_oxytoca_CAV1374__.RAST.CDS.3188

7. D-Lactate Dehydrogenase, EC 1.1.1.28
   D-lactate + Nicotinamide adenine dinucleotide <-> proton + Nicotinamide adenine dinucleotide - reduced + Pyruvate  (cytoplasm)
   Genes: Klebsiella_oxytoca_CAV1374__.RAST.CDS.3362 or Klebsiella_oxytoca_CAV1374__.RAST.CDS.2280
   Rhea 16372; KEGG R00704; MetaNetX MNXR101037

8. pyruvate formate lyase, EC 2.3.1.54
   Coenzyme A + Pyruvate -> Acetyl-CoA + Formate  (cytoplasm)
   Genes: Klebsiella_oxytoca_CAV1374__.RAST.CDS.4487 or Klebsiella_oxytoca_CAV1374__.RAST.CDS.4215 or Klebsiella_oxytoca_CAV1374__.RAST.CDS.4574 or Klebsiella_oxytoca_CAV1374__.RAST.CDS.5779 or Klebsiella_oxytoca_CAV1374__.RAST.CDS.1880 or Klebsiella_oxytoca_CAV1374__.RAST.CDS.5780 or Klebsiella_oxytoca_CAV1374__.RAST.CDS.4573 or Klebsiella_oxytoca_CAV1374__.RAST.CDS.4488 or Klebsiella_oxytoca_CAV1374__.RAST.CDS.4216
   MetaNetX MNXR4175

9. acetaldehyde dehydrogenase (acetylating), EC 1.2.1.10
   Acetaldehyde + Coenzyme A + Nicotinamide adenine dinucleotide <-> Acetyl-CoA + proton + Nicotinamide adenine dinucleotide - reduced  (cytoplasm)
   Genes: Klebsiella_oxytoca_CAV1374__.RAST.CDS.5939 or Klebsiella_oxytoca_CAV1374__.RAST.CDS.2025 or Klebsiella_oxytoca_CAV1374__.RAST.CDS.2805 or Klebsiella_oxytoca_CAV1374__.RAST.CDS.5776
   MetaNetX MNXR353

10. Acetyl-CoA:carbon-dioxide ligase (ADP-forming), EC 6.4.1.2
   Acetyl-CoA + Carboxybiotin-carboxyl-carrier protein -> Holocarboxylase (biotin covalent bound to Lys residue of apoC) + Malonyl-CoA  (cytoplasm)
   Genes: Klebsiella_oxytoca_CAV1374__.RAST.CDS.5407 and Klebsiella_oxytoca_CAV1374__.RAST.CDS.2109
   MetaNetX MNXR48676

11. Pyruvate-flavodoxin oxidoreductase (EC 1.2.7.-), EC 1.2.7.1
   Acetyl-CoA + Carbon dioxide + Reduced ferredoxin <-> Coenzyme A + Oxidized ferredoxin + proton + Pyruvate  (cytoplasm)
   Genes: Klebsiella_oxytoca_CAV1374__.RAST.CDS.2428 or Klebsiella_oxytoca_CAV1374__.RAST.CDS.3342
   MetaNetX MNXR84837

12. pyruvate oxidase, EC 1.2.2.2
   Water + Pyruvate + Ubiquinone-8 -> Acetate + Carbon dioxide + Ubiquinol-8  (cytoplasm)
   Genes: Klebsiella_oxytoca_CAV1374__.RAST.CDS.4524
   MetaNetX MNXR55841

13. acetate kinase, EC 2.7.2.1
   Acetate + ATP <-> Acetyl phosphate + ADP  (cytoplasm)
   Genes: Klebsiella_oxytoca_CAV1374__.RAST.CDS.2137
   MetaNetX MNXR390

14. acylphosphatase (2), EC 3.6.1.7
   Acetyl phosphate + Water -> Acetate + proton + hydrogenphosphate  (cytoplasm)
   Genes: Klebsiella_oxytoca_CAV1374__.RAST.CDS.4335
   MetaNetX MNXR461

15. phosphotransacetylase, EC 2.3.1.8
   Acetyl-CoA + hydrogenphosphate <-> Acetyl phosphate + Coenzyme A  (cytoplasm)
   Genes: Klebsiella_oxytoca_CAV1374__.RAST.CDS.2136
   MetaNetX MNXR4502

16. pyruvate decarboxylase, EC 4.1.1.1
   proton + Pyruvate -> Acetaldehyde + Carbon dioxide  (cytoplasm)
   Genes: Klebsiella_oxytoca_CAV1374__.RAST.CDS.2074
   MetaNetX MNXR4550

17. Formate-hydrogen lyase, EC 1.2.1.2, 1.12.1.2
   Formate + proton -> Carbon dioxide + Hydrogen  (cytoplasm)
   MetaNetX MNXR68996

18. L-Lactate dehydrogenase (ubiquinone), EC 1.1.2.3
   L-lactate + Ubiquinone-8 -> Pyruvate + Ubiquinol-8  (cytoplasm)
   Genes: Klebsiella_oxytoca_CAV1374__.RAST.CDS.3188 or Klebsiella_oxytoca_CAV1374__.RAST.CDS.567
   MetaNetX MNXR55668

19. L-Lactate dehydrogenase (menaquinone), EC 1.1.2.3
   L-lactate + Menaquinone 8 -> Menaquinol 8 + Pyruvate  (cytoplasm)
   Genes: Klebsiella_oxytoca_CAV1374__.RAST.CDS.3188 or Klebsiella_oxytoca_CAV1374__.RAST.CDS.567
   MetaNetX MNXR69304

20. Malic Enzyme (NADP), EC 1.1.1.40
   L-malate + Nicotinamide adenine dinucleotide phosphate -> Carbon dioxide + Nicotinamide adenine dinucleotide phosphate - reduced + Pyruvate  (cytoplasm)
   Genes: Klebsiella_oxytoca_CAV1374__.RAST.CDS.2017
   Rhea 18256; KEGG R00216; MetaNetX MNXR101443

21. phosphoenolpyruvate carboxylase, reversible, EC 4.1.1.31
   proton + Oxaloacetate + hydrogenphosphate <-> Carbon dioxide + Water + Phosphoenolpyruvate  (cytoplasm)
   Genes: Klebsiella_oxytoca_CAV1374__.RAST.CDS.219
   MetaNetX MNXR4381

22. Dihydroxyacetone phosphotransferase, EC 2.7.1.121
   glycerone + Phosphoenolpyruvate -> Dihydroxyacetone phosphate + Pyruvate  (cytoplasm)
   Genes: Klebsiella_oxytoca_CAV1374__.RAST.CDS.1090 or Klebsiella_oxytoca_CAV1374__.RAST.CDS.1090 or Klebsiella_oxytoca_CAV1374__.RAST.CDS.1090 or Klebsiella_oxytoca_CAV1374__.RAST.CDS.1091 or Klebsiella_oxytoca_CAV1374__.RAST.CDS.1090 or Klebsiella_oxytoca_CAV1374__.RAST.CDS.1092
   MetaNetX MNXR1539

23. Methylglyoxal Synthase, EC 4.2.3.3
   Dihydroxyacetone phosphate -> methylglyoxal + hydrogenphosphate  (cytoplasm)
   Genes: Klebsiella_oxytoca_CAV1374__.RAST.CDS.4352
   Rhea 17940; KEGG R01016; MetaNetX MNXR101551

24. Lactoylglutathione Lyase, EC 4.4.1.5
   Reduced glutathione + methylglyoxal -> (R)-S-lactoylglutathionate(1-)  (cytoplasm)
   Genes: Klebsiella_oxytoca_CAV1374__.RAST.CDS.3004 or Klebsiella_oxytoca_CAV1374__.RAST.CDS.7140
   Rhea 19072; KEGG R02530; MetaNetX MNXR100355

25. Hydroxyacylglutathione Hydrolase, EC 3.1.2.6
   Water + (R)-S-lactoylglutathionate(1-) -> Reduced glutathione + proton + D-lactate  (cytoplasm)
   Genes: Klebsiella_oxytoca_CAV1374__.RAST.CDS.5383
   Rhea 25248; KEGG R01736; MetaNetX MNXR100353

26. D-Lactate dehydrogenase irreversible, EC 1.1.2.4, 1.1.2.5
   2 Ferricytochrome c + D-lactate -> 2 Ferrocytochrome C + 2 proton + Pyruvate  (cytoplasm)
   Genes: Klebsiella_oxytoca_CAV1374__.RAST.CDS.2280 or Klebsiella_oxytoca_CAV1374__.RAST.CDS.3362
   MetaNetX MNXR68632

27. D-lactate dehydrogenase, EC 1.1.2.4
   D-lactate + Ubiquinone-8 -> Pyruvate + Ubiquinol-8  (cytoplasm)
   Genes: Klebsiella_oxytoca_CAV1374__.RAST.CDS.2280 or Klebsiella_oxytoca_CAV1374__.RAST.CDS.3362
   MetaNetX MNXR69308

Genes: Klebsiella_oxytoca_CAV1374__.RAST.CDS.1717, Klebsiella_oxytoca_CAV1374__.RAST.CDS.1278, Klebsiella_oxytoca_CAV1374__.RAST.CDS.5939, Klebsiella_oxytoca_CAV1374__.RAST.CDS.2025, Klebsiella_oxytoca_CAV1374__.RAST.CDS.2805, Klebsiella_oxytoca_CAV1374__.RAST.CDS.5776, Klebsiella_oxytoca_CAV1374__.RAST.CDS.5407, Klebsiella_oxytoca_CAV1374__.RAST.CDS.2109, Klebsiella_oxytoca_CAV1374__.RAST.CDS.2137, Klebsiella_oxytoca_CAV1374__.RAST.CDS.2933, Klebsiella_oxytoca_CAV1374__.RAST.CDS.4335, Klebsiella_oxytoca_CAV1374__.RAST.CDS.4707, Klebsiella_oxytoca_CAV1374__.RAST.CDS.4706, Klebsiella_oxytoca_CAV1374__.RAST.CDS.3592, Klebsiella_oxytoca_CAV1374__.RAST.CDS.5879, Klebsiella_oxytoca_CAV1374__.RAST.CDS.406, Klebsiella_oxytoca_CAV1374__.RAST.CDS.668, Klebsiella_oxytoca_CAV1374__.RAST.CDS.481, Klebsiella_oxytoca_CAV1374__.RAST.CDS.1090, Klebsiella_oxytoca_CAV1374__.RAST.CDS.1091, Klebsiella_oxytoca_CAV1374__.RAST.CDS.1092, Klebsiella_oxytoca_CAV1374__.RAST.CDS.2280, Klebsiella_oxytoca_CAV1374__.RAST.CDS.3362, Klebsiella_oxytoca_CAV1374__.RAST.CDS.5383, Klebsiella_oxytoca_CAV1374__.RAST.CDS.256, Klebsiella_oxytoca_CAV1374__.RAST.CDS.3461, Klebsiella_oxytoca_CAV1374__.RAST.CDS.3004, Klebsiella_oxytoca_CAV1374__.RAST.CDS.7140, Klebsiella_oxytoca_CAV1374__.RAST.CDS.567, Klebsiella_oxytoca_CAV1374__.RAST.CDS.3188, Klebsiella_oxytoca_CAV1374__.RAST.CDS.2017, Klebsiella_oxytoca_CAV1374__.RAST.CDS.4352, Klebsiella_oxytoca_CAV1374__.RAST.CDS.4487, Klebsiella_oxytoca_CAV1374__.RAST.CDS.4215, Klebsiella_oxytoca_CAV1374__.RAST.CDS.4574, Klebsiella_oxytoca_CAV1374__.RAST.CDS.5779, Klebsiella_oxytoca_CAV1374__.RAST.CDS.1880, Klebsiella_oxytoca_CAV1374__.RAST.CDS.5780, Klebsiella_oxytoca_CAV1374__.RAST.CDS.4573, Klebsiella_oxytoca_CAV1374__.RAST.CDS.4488, Klebsiella_oxytoca_CAV1374__.RAST.CDS.4216, Klebsiella_oxytoca_CAV1374__.RAST.CDS.2428, Klebsiella_oxytoca_CAV1374__.RAST.CDS.3342, Klebsiella_oxytoca_CAV1374__.RAST.CDS.4524, Klebsiella_oxytoca_CAV1374__.RAST.CDS.219, Klebsiella_oxytoca_CAV1374__.RAST.CDS.2136, Klebsiella_oxytoca_CAV1374__.RAST.CDS.2074